Organism: Buttiauxella brennerae ATCC 51605. Proteins placed by automatic annotation (unreviewed entries).

Sub-pathway: (S)-tetrahydrodipicolinate from L-aspartate
Step 1 of 4: aspartate kinase (EC 2.7.2.4). Genes: M975_4055 (A0A1B7IET1)
  L-aspartate + ATP = 4-phospho-L-aspartate + ADP [RHEA:23776]
Step 1 of 4: aspartate kinase (EC 2.7.2.4); homoserine dehydrogenase (EC 1.1.1.3). Genes: M975_3915 (A0A1B7IGK1)
  L-aspartate + ATP = 4-phospho-L-aspartate + ADP [RHEA:23776]
  L-homoserine + NAD(+) = L-aspartate 4-semialdehyde + NADH + H(+) [RHEA:15757]
  L-homoserine + NADP(+) = L-aspartate 4-semialdehyde + NADPH + H(+) [RHEA:15761]
Step 1 of 4: aspartate kinase (EC 2.7.2.4); homoserine dehydrogenase (EC 1.1.1.3). Genes: M975_3157 (A0A1B7IJF5)
  L-aspartate + ATP = 4-phospho-L-aspartate + ADP [RHEA:23776]
  L-homoserine + NADP(+) = L-aspartate 4-semialdehyde + NADPH + H(+) [RHEA:15761]
  L-homoserine + NAD(+) = L-aspartate 4-semialdehyde + NADH + H(+) [RHEA:15757]
Step 2 of 4: aspartate-semialdehyde dehydrogenase (EC 1.2.1.11). Genes: asd (M975_3489, A0A1B7IHH1)
  L-aspartate 4-semialdehyde + phosphate + NADP(+) = 4-phospho-L-aspartate + NADPH + H(+) [RHEA:24284]
Step 3 of 4: 4-hydroxy-tetrahydrodipicolinate synthase (EC 4.3.3.7). Genes: dapA (M975_2711, A0A1B7IM35)
  L-aspartate 4-semialdehyde + pyruvate = (2S,4S)-4-hydroxy-2,3,4,5-tetrahydrodipicolinate + H2O + H(+) [RHEA:34171]
Step 4 of 4: 4-hydroxy-tetrahydrodipicolinate reductase (EC 1.17.1.8). Genes: dapB (M975_3118, A0A1B7IJC8)
  (S)-2,3,4,5-tetrahydrodipicolinate + NADP(+) + H2O = (2S,4S)-4-hydroxy-2,3,4,5-tetrahydrodipicolinate + NADPH + H(+) [RHEA:35331]
  (S)-2,3,4,5-tetrahydrodipicolinate + NAD(+) + H2O = (2S,4S)-4-hydroxy-2,3,4,5-tetrahydrodipicolinate + NADH + H(+) [RHEA:35323]

Sub-pathway: LL-2,6-diaminopimelate from (S)-tetrahydrodipicolinate (succinylase route)
Step 1 of 3: 2,3,4,5-tetrahydropyridine-2,6-dicarboxylate N-succinyltransferase (EC 2.3.1.117). Genes: dapD (M975_0208, A0A1B7IX23)
  (S)-2,3,4,5-tetrahydrodipicolinate + succinyl-CoA + H2O = (S)-2-succinylamino-6-oxoheptanedioate + CoA [RHEA:17325]
Step 2 of 3: succinyldiaminopimelate transaminase (EC 2.6.1.17); acetylornithine transaminase (EC 2.6.1.11). Genes: argD (M975_3438, A0A1B7IIR9), argD (M975_1111, A0A1B7IS92)
  N-succinyl-(2S,6S)-2,6-diaminopimelate + 2-oxoglutarate = (S)-2-succinylamino-6-oxoheptanedioate + L-glutamate [RHEA:11960]
  N(2)-acetyl-L-ornithine + 2-oxoglutarate = N-acetyl-L-glutamate 5-semialdehyde + L-glutamate [RHEA:18049]
Step 3 of 3: succinyl-diaminopimelate desuccinylase (EC 3.5.1.18). Genes: dapE (M975_2703, A0A1B7IM46)
  N-succinyl-(2S,6S)-2,6-diaminopimelate + H2O = (2S,6S)-2,6-diaminopimelate + succinate [RHEA:22608]

Sub-pathway: DL-2,6-diaminopimelate from LL-2,6-diaminopimelate
Step 1 of 1: diaminopimelate epimerase (EC 5.1.1.7). Genes: dapF (M975_3970, A0A1B7IFX2)
  (2S,6S)-2,6-diaminopimelate = meso-2,6-diaminopimelate [RHEA:15393]

Sub-pathway: L-lysine from DL-2,6-diaminopimelate
Step 1 of 1: diaminopimelate decarboxylase (EC 4.1.1.20). Genes: lysA (M975_2971, A0A1B7IKV4)
  meso-2,6-diaminopimelate + H(+) = L-lysine + CO2 [RHEA:15101]

Pathway: L-lysine biosynthesis via DAP pathway (amino-acid biosynthesis) in Buttiauxella brennerae ATCC 51605.
